Organism: Syrrhaptes paradoxus. Proteins placed by automatic annotation (unreviewed entries).

Other members. Genes: Tyms (SYRPAR_R01961, A0A7L3B9M4)

Pathway: dTTP biosynthesis (pyrimidine metabolism) in Syrrhaptes paradoxus.
